Organism: Mus musculus (translated from human by orthology)
Evidence: text mining, prediction, high-throughput screens or automatic expansion of pathway diagrams; not curated as such by hand

Text-mined or predicted regulation:
1. Transcription factors without a cited paper, each regulates transcription of [this gene product]: Ctcf, E2f4, Egr1, Ets1, Fos, Mitf, Tfap2c, Vdr [PAZAR, DoRothEA confidence D]; Elk4, Gabpa [ENCODE-proximal]

Target: Trmt112
Identifier: Q9DCG9
Protein name: Multifunctional methyltransferase subunit TRM112-like protein